A KEGG organism pathway
Organism: Arcobacter suis (Prokaryotes > Bacteria > Campylobacterota > Arcobacter)
Genes are placed on KEGG's reference pathway by orthology. The organism may not use every step.

Reaction sequence 1:
1) IMP => Xanthosine 5'-phosphate. IMP + NAD+ + H2O <=> Xanthosine 5'-phosphate + NADH + H+ (R01130, EC 1.1.1.205). Catalysed by IMP dehydrogenase: guaB (ASUIS_1162).
2) Xanthosine 5'-phosphate => GMP. ATP + Xanthosine 5'-phosphate + Ammonia <=> AMP + Diphosphate + GMP (R01230, EC 6.3.5.2). Catalysed by GMP synthase (glutamine-hydrolysing): guaA (ASUIS_1656). Alternatively: ATP + Xanthosine 5'-phosphate + L-Glutamine + H2O <=> AMP + Diphosphate + GMP + L-Glutamate (R01231, EC 6.3.5.2). Catalysed by GMP synthase (glutamine-hydrolysing): guaA.
3) GMP <=> GDP. ATP + GMP <=> ADP + GDP (R00332, EC 2.7.4.8). Catalysed by guanylate kinase: gmk (ASUIS_0641).
4) GDP <=> GTP. ATP + GDP <=> ADP + GTP (R00330, EC 2.7.4.6). Catalysed by nucleoside-diphosphate kinase: ndk (ASUIS_0346).

Reaction sequence 2:
1) IMP => N6-(1,2-Dicarboxyethyl)-AMP. GTP + IMP + L-Aspartate <=> GDP + Orthophosphate + N6-(1,2-Dicarboxyethyl)-AMP (R01135, EC 6.3.4.4). Catalysed by adenylosuccinate synthase: purA (ASUIS_0143).
2) N6-(1,2-Dicarboxyethyl)-AMP => AMP. N6-(1,2-Dicarboxyethyl)-AMP <=> Fumarate + AMP (R01083, EC 4.3.2.2). Catalysed by adenylosuccinate lyase: purB (ASUIS_0062).
3) AMP <=> ADP. ATP + AMP <=> 2 ADP (R00127, EC 2.7.4.3). Catalysed by adenylate kinase: adkII (ASUIS_0929), adk (ASUIS_0930).
4) ADP <=> ATP. ATP + NDP <=> ADP + Nucleoside triphosphate (R00331, EC 2.7.4.6). Catalysed by nucleoside-diphosphate kinase: ndk.

Reaction sequence 3:
1) ADP => dADP. dADP + Thioredoxin disulfide + H2O <=> Thioredoxin + ADP (R02017, EC 1.17.4.1). Catalysed by ribonucleoside-diphosphate reductase alpha chain: nrdA (ASUIS_0063); ribonucleoside-diphosphate reductase beta chain: nrdB (ASUIS_0064).
2) dADP <=> dATP. ATP + dADP <=> ADP + dATP (R01137, EC 2.7.4.6). Catalysed by nucleoside-diphosphate kinase: ndk.
3) New starting compound: GDP => dGDP. dGDP + Thioredoxin disulfide + H2O <=> GDP + Thioredoxin (R02019, EC 1.17.4.1). Catalysed by ribonucleoside-diphosphate reductase alpha chain: nrdA; ribonucleoside-diphosphate reductase beta chain: nrdB.
4) dGDP <=> dGTP. ATP + dGDP <=> ADP + dGTP (R01857, EC 2.7.4.6). Catalysed by nucleoside-diphosphate kinase: ndk.
5) New starting compound: CDP => dCDP. dCDP + Thioredoxin disulfide + H2O <=> Thioredoxin + CDP (R02024, EC 1.17.4.1). Catalysed by ribonucleoside-diphosphate reductase alpha chain: nrdA; ribonucleoside-diphosphate reductase beta chain: nrdB.
6) dCDP => dCTP. ATP + dCDP <=> ADP + dCTP (R02326, EC 2.7.4.6). Catalysed by nucleoside-diphosphate kinase: ndk.
7) New starting compound: UDP => dUDP. dUDP + Thioredoxin disulfide + H2O <=> Thioredoxin + UDP (R02018, EC 1.17.4.1). Catalysed by ribonucleoside-diphosphate reductase alpha chain: nrdA; ribonucleoside-diphosphate reductase beta chain: nrdB.
8) dUDP => dUTP. ATP + dUDP <=> ADP + dUTP (R02331, EC 2.7.4.6). Catalysed by nucleoside-diphosphate kinase: ndk.

Reaction sequence 4 (genes listed for only part of it):
1) 5-Phospho-alpha-D-ribose 1-diphosphate + L-Glutamine => 5-Phosphoribosylamine. 5-Phosphoribosylamine + Diphosphate + L-Glutamate <=> L-Glutamine + 5-Phospho-alpha-D-ribose 1-diphosphate + H2O (R01072, EC 2.4.2.14). Catalysed by amidophosphoribosyltransferase: purF (ASUIS_2352).
2) 5-Phosphoribosylamine => 5'-Phosphoribosylglycinamide. ATP + 5-Phosphoribosylamine + Glycine <=> ADP + Orthophosphate + 5'-Phosphoribosylglycinamide (R04144, EC 6.3.4.13). Catalysed by phosphoribosylamine---glycine ligase: purD (ASUIS_1287).
3) 5'-Phosphoribosylglycinamide => 5'-Phosphoribosyl-N-formylglycinamide. 10-Formyltetrahydrofolate + 5'-Phosphoribosylglycinamide <=> Tetrahydrofolate + 5'-Phosphoribosyl-N-formylglycinamide (R04325, EC 2.1.2.2). Catalysed by phosphoribosylglycinamide formyltransferase 1: purN (ASUIS_2633). Alternatively: Formate + ATP + 5'-Phosphoribosylglycinamide <=> ADP + Orthophosphate + 5'-Phosphoribosyl-N-formylglycinamide (R06974, EC 6.3.1.21). Catalysed by phosphoribosylglycinamide formyltransferase 2: purT (ASUIS_0131).
4) 5'-Phosphoribosyl-N-formylglycinamide => 2-(Formamido)-N1-(5'-phosphoribosyl)acetamidine. ATP + 5'-Phosphoribosyl-N-formylglycinamide + L-Glutamine + H2O <=> ADP + Orthophosphate + 2-(Formamido)-N1-(5'-phosphoribosyl)acetamidine + L-Glutamate (R04463, EC 6.3.5.3). Catalysed by phosphoribosylformylglycinamidine synthase subunit PurS: purS (ASUIS_2390); phosphoribosylformylglycinamidine synthase subunit PurQ / glutaminase: purQ (ASUIS_2389); phosphoribosylformylglycinamidine synthase subunit PurL: purL (ASUIS_1881).
5) 2-(Formamido)-N1-(5'-phosphoribosyl)acetamidine => Aminoimidazole ribotide. ATP + 2-(Formamido)-N1-(5'-phosphoribosyl)acetamidine <=> ADP + Orthophosphate + Aminoimidazole ribotide (R04208, EC 6.3.3.1). Catalysed by phosphoribosylformylglycinamidine cyclo-ligase: purM (ASUIS_0135).
6) Aminoimidazole ribotide => 5-Carboxyamino-1-(5-phospho-D-ribosyl)imidazole. Reaction R07404. No gene is listed for this step.
7) 5-Carboxyamino-1-(5-phospho-D-ribosyl)imidazole <=> 1-(5-Phospho-D-ribosyl)-5-amino-4-imidazolecarboxylate (R07405, EC 5.4.99.18). Catalysed by 5-(carboxyamino)imidazole ribonucleotide mutase: purE2 (ASUIS_2196).
8) 1-(5-Phospho-D-ribosyl)-5-amino-4-imidazolecarboxylate <=> 1-(5'-Phosphoribosyl)-5-amino-4-(N-succinocarboxamide)-imidazole. ATP + 1-(5-Phospho-D-ribosyl)-5-amino-4-imidazolecarboxylate + L-Aspartate <=> ADP + Orthophosphate + 1-(5'-Phosphoribosyl)-5-amino-4-(N-succinocarboxamide)-imidazole (R04591, EC 6.3.2.6). Catalysed by phosphoribosylaminoimidazole-succinocarboxamide synthase: purC (ASUIS_2391).
9) 1-(5'-Phosphoribosyl)-5-amino-4-(N-succinocarboxamide)-imidazole <=> 1-(5'-Phosphoribosyl)-5-amino-4-imidazolecarboxamide. 1-(5'-Phosphoribosyl)-5-amino-4-(N-succinocarboxamide)-imidazole <=> Fumarate + 1-(5'-Phosphoribosyl)-5-amino-4-imidazolecarboxamide (R04559, EC 4.3.2.2). Catalysed by adenylosuccinate lyase: purB.
10) 1-(5'-Phosphoribosyl)-5-amino-4-imidazolecarboxamide => 1-(5'-Phosphoribosyl)-5-formamido-4-imidazolecarboxamide. 10-Formyltetrahydrofolate + 1-(5'-Phosphoribosyl)-5-amino-4-imidazolecarboxamide <=> Tetrahydrofolate + 1-(5'-Phosphoribosyl)-5-formamido-4-imidazolecarboxamide (R04560, EC 2.1.2.3). Catalysed by phosphoribosylaminoimidazolecarboxamide formyltransferase / IMP cyclohydrolase: purH (ASUIS_1880).
11) 1-(5'-Phosphoribosyl)-5-formamido-4-imidazolecarboxamide <=> IMP. IMP + H2O <=> 1-(5'-Phosphoribosyl)-5-formamido-4-imidazolecarboxamide (R01127, EC 3.5.4.10). Catalysed by phosphoribosylaminoimidazolecarboxamide formyltransferase / IMP cyclohydrolase: purH.

Reaction sequence 5 (genes listed for only part of it):
1) AMP => IMP. Reaction R00181. No gene is listed for this step.
2) IMP => Inosine. IMP + H2O <=> Inosine + Orthophosphate (R01126, EC 3.1.3.5). Catalysed by 5'-nucleotidase: ASUIS_1852; 5'/3'-nucleotidase: umpG (ASUIS_2530).
3) From the substrate of step 1: AMP => Adenosine. AMP + H2O <=> Adenosine + Orthophosphate (R00183, EC 3.1.3.5). Catalysed by 5'-nucleotidase: ASUIS_1852; 5'/3'-nucleotidase: umpG.
4) Adenosine => Inosine. Adenosine + H2O <=> Inosine + Ammonia (R01560, EC 3.5.4.4). Catalysed by purine-nucleoside/S-methyl-5'-thioadenosine phosphorylase / adenosine deaminase: ASUIS_1250.
5) Inosine <=> Hypoxanthine. Inosine + Orthophosphate <=> Hypoxanthine + alpha-D-Ribose 1-phosphate (R01863, EC 2.4.2.1). Catalysed by purine-nucleoside/S-methyl-5'-thioadenosine phosphorylase / adenosine deaminase: ASUIS_1250; purine/pyrimidine-nucleoside phosphorylase: ASUIS_0781, ASUIS_1146.
6) Hypoxanthine => Xanthine. Reaction R01768 or R01769. No gene is listed for this step.
7) Xanthine => Urate. Reaction R02103 or R02107. No gene is listed for this step.

Reaction sequence 6 (genes listed for only part of it):
1) GMP => Guanosine. GMP + H2O <=> Guanosine + Orthophosphate (R01227, EC 3.1.3.5). Catalysed by 5'-nucleotidase: ASUIS_1852; 5'/3'-nucleotidase: umpG.
2) Guanosine <=> Guanine. Guanosine + Orthophosphate <=> Guanine + alpha-D-Ribose 1-phosphate (R02147, EC 2.4.2.1). Catalysed by purine-nucleoside/S-methyl-5'-thioadenosine phosphorylase / adenosine deaminase: ASUIS_1250; purine/pyrimidine-nucleoside phosphorylase: ASUIS_0781, ASUIS_1146.
3) Guanine => Xanthine. Reaction R01676. No gene is listed for this step.
4) Xanthine => Urate. Reaction R02103 or R02107. No gene is listed for this step.

Further reactions:
D-Ribose 5-phosphate => 5-Phospho-alpha-D-ribose 1-diphosphate. ATP + D-Ribose 5-phosphate <=> AMP + 5-Phospho-alpha-D-ribose 1-diphosphate (R01049, EC 2.7.6.1). Catalysed by ribose-phosphate pyrophosphokinase: prs (ASUIS_0597).
1-(5'-Phosphoribosyl)-5-amino-4-imidazolecarboxamide <=> 5-Amino-4-imidazolecarboxyamide. 1-(5'-Phosphoribosyl)-5-amino-4-imidazolecarboxamide + Diphosphate <=> 5-Amino-4-imidazolecarboxyamide + 5-Phospho-alpha-D-ribose 1-diphosphate (R04378, EC 2.4.2.7). Catalysed by adenine phosphoribosyltransferase: apt (ASUIS_0759).
dAMP <=> dADP. ATP + dAMP <=> ADP + dADP (R01547, EC 2.7.4.3). Catalysed by adenylate kinase: adkII, adk.
dAMP <=> Deoxyadenosine. dAMP + H2O <=> Deoxyadenosine + Orthophosphate (R02088, EC 3.1.3.5). Catalysed by 5'-nucleotidase: ASUIS_1852; 5'/3'-nucleotidase: umpG.
AMP <=> Adenine. AMP + Diphosphate <=> Adenine + 5-Phospho-alpha-D-ribose 1-diphosphate (R00190, EC 2.4.2.7). Catalysed by adenine phosphoribosyltransferase: apt.
Adenosine <=> Adenine. Adenosine + Orthophosphate <=> Adenine + alpha-D-Ribose 1-phosphate (R01561, EC 2.4.2.1). Catalysed by purine-nucleoside/S-methyl-5'-thioadenosine phosphorylase / adenosine deaminase: ASUIS_1250; purine/pyrimidine-nucleoside phosphorylase: ASUIS_0781, ASUIS_1146.
Xanthine => Xanthosine 5'-phosphate. Xanthosine 5'-phosphate + Diphosphate <=> Xanthine + 5-Phospho-alpha-D-ribose 1-diphosphate (R02142, EC 2.4.2.22). Catalysed by xanthine phosphoribosyltransferase: ASUIS_1729.
Xanthosine 5'-phosphate => Xanthosine. Xanthosine 5'-phosphate + H2O <=> Xanthosine + Orthophosphate (R02719, EC 3.1.3.5). Catalysed by 5'-nucleotidase: ASUIS_1852; 5'/3'-nucleotidase: umpG.
Xanthosine <=> Xanthine. Xanthosine + Orthophosphate <=> Xanthine + alpha-D-Ribose 1-phosphate (R02297, EC 2.4.2.1). Catalysed by purine/pyrimidine-nucleoside phosphorylase: ASUIS_0781, ASUIS_1146.
Urea => HCO3- + Ammonia. Urea + 2 H2O <=> HCO3- + 2 Ammonia (R13420, EC 3.5.1.5). Catalysed by urease subunit alpha: ureB (ASUIS_0958); urease subunit gamma/beta: ureA (ASUIS_0957).
ADP => P1,P4-Bis(5'-adenosyl)tetraphosphate. ADP + ATP <=> Orthophosphate + P1,P4-Bis(5'-adenosyl)tetraphosphate (R00126, EC 2.7.7.53). Catalysed by ATP adenylyltransferase: ASUIS_0875.
ATP => dATP. ATP + Formate <=> dATP + CO2 + H2O (R11634, EC 1.1.98.6). Catalysed by ribonucleoside-triphosphate reductase (formate): nrdD2 (ASUIS_1346).
Guanine => GMP. GMP + Diphosphate <=> Guanine + 5-Phospho-alpha-D-ribose 1-diphosphate (R01229, EC 2.4.2.22). Catalysed by xanthine phosphoribosyltransferase: ASUIS_1729.
dGTP => dGMP. dGTP + H2O <=> dGMP + Diphosphate (R01855, EC 3.6.1.-). Catalysed by XTP/dITP diphosphohydrolase: ASUIS_0685.
dGMP <=> Deoxyguanosine. dGMP + H2O <=> Deoxyguanosine + Orthophosphate (R01968, EC 3.1.3.5). Catalysed by 5'-nucleotidase: ASUIS_1852; 5'/3'-nucleotidase: umpG.
dGMP <=> dGDP. ATP + dGMP <=> ADP + dGDP (R02090, EC 2.7.4.8). Catalysed by guanylate kinase: gmk.
N6-Succino-2-amino-2'-deoxyadenylate => dZMP. N6-Succino-2-amino-2'-deoxyadenylate <=> dZMP + Fumarate (R12851, EC 4.3.2.2). Catalysed by adenylosuccinate lyase: purB.
dZMP => dZDP. dZMP + ATP <=> dZDP + ADP (R12852, EC 2.7.4.8). Catalysed by guanylate kinase: gmk.
dZDP => dZTP. dZDP + ATP <=> dZTP + ADP (R12853, EC 2.7.4.6). Catalysed by nucleoside-diphosphate kinase: ndk.
GTP => Guanosine 3'-diphosphate 5'-triphosphate. ATP + GTP <=> AMP + Guanosine 3'-diphosphate 5'-triphosphate (R00429, EC 2.7.6.5). Catalysed by GTP diphosphokinase / guanosine-3',5'-bis(diphosphate) 3'-diphosphatase: spoT (ASUIS_0743).
Guanosine 3'-diphosphate 5'-triphosphate <=> Guanosine 3',5'-bis(diphosphate). Guanosine 3'-diphosphate 5'-triphosphate + H2O <=> Guanosine 3',5'-bis(diphosphate) + Orthophosphate (R03409, EC 3.6.1.11, 3.6.1.40). Catalysed by exopolyphosphatase / guanosine-5'-triphosphate,3'-diphosphate pyrophosphatase: ASUIS_1407, gppA (ASUIS_2085).
Guanosine 3',5'-bis(diphosphate) <=> GDP. Guanosine 3',5'-bis(diphosphate) + H2O <=> GDP + Diphosphate (R00336, EC 3.1.7.2). Catalysed by GTP diphosphokinase / guanosine-3',5'-bis(diphosphate) 3'-diphosphatase: spoT; guanosine-3',5'-bis(diphosphate) 3'-pyrophosphohydrolase: ASUIS_1716.
GTP => dGTP. GTP + Formate <=> dGTP + CO2 + H2O (R11633, EC 1.1.98.6). Catalysed by ribonucleoside-triphosphate reductase (formate): nrdD2.
IDP <=> ITP. ATP + IDP <=> ADP + ITP (R00722, EC 2.7.4.6). Catalysed by nucleoside-diphosphate kinase: ndk.
ITP => IMP. ITP + H2O <=> IMP + Diphosphate (R00720, EC 3.6.1.66). Catalysed by XTP/dITP diphosphohydrolase: ASUIS_0685.
alpha-D-Ribose 1-phosphate <=> D-Ribose 5-phosphate (R01057, EC 5.4.2.2). Catalysed by phosphoglucomutase: pgmA (ASUIS_0178); phosphomannomutase / phosphoglucomutase: ASUIS_2025.
XTP => Xanthosine 5'-phosphate. XTP + H2O <=> Xanthosine 5'-phosphate + Diphosphate (R02720, EC 3.6.1.66). Catalysed by XTP/dITP diphosphohydrolase: ASUIS_0685.
dIDP <=> dITP. ATP + dIDP <=> ADP + dITP (R03530, EC 2.7.4.6). Catalysed by nucleoside-diphosphate kinase: ndk.
dITP => 2'-Deoxyinosine 5'-phosphate. dITP + H2O <=> 2'-Deoxyinosine 5'-phosphate + Diphosphate (R03531, EC 3.6.1.66). Catalysed by XTP/dITP diphosphohydrolase: ASUIS_0685.
2',3'-Cyclic AMP => 3'-AMP. 2',3'-Cyclic AMP + H2O <=> 3'-AMP (R03537, EC 3.1.4.16). Catalysed by 2',3'-cyclic-nucleotide 2'-phosphodiesterase: ASUIS_0539.
3'-AMP => Adenosine. 3'-AMP + H2O <=> Adenosine + Orthophosphate (R01562, EC 3.1.3.6). Catalysed by 5'/3'-nucleotidase: umpG.
2',3'-Cyclic GMP => Guanosine 3'-phosphate. 2',3'-Cyclic GMP + H2O <=> Guanosine 3'-phosphate (R05135, EC 3.1.4.16). Catalysed by 2',3'-cyclic-nucleotide 2'-phosphodiesterase: ASUIS_0539.
Guanosine 3'-phosphate => Guanosine. Guanosine 3'-phosphate + H2O <=> Guanosine + Orthophosphate (R02148, EC 3.1.3.6). Catalysed by 5'/3'-nucleotidase: umpG.
Sulfate => Adenylyl sulfate. ATP + Sulfate <=> Diphosphate + Adenylyl sulfate (R00529, EC 2.7.7.4). Catalysed by sulfate adenylyltransferase subunit 1: cysN (ASUIS_2602); sulfate adenylyltransferase subunit 2: cysD (ASUIS_2601).
Adenylyl sulfate => 3'-Phosphoadenylyl sulfate. ATP + Adenylyl sulfate <=> ADP + 3'-Phosphoadenylyl sulfate (R00509, EC 2.7.1.25). Catalysed by adenylylsulfate kinase: cysC (ASUIS_2004).
Adenylyl sulfate => P1,P4-Bis(5'-adenosyl)tetraphosphate. Adenylyl sulfate + ATP <=> Sulfate + P1,P4-Bis(5'-adenosyl)tetraphosphate (R01618, EC 2.7.7.53). Catalysed by ATP adenylyltransferase: ASUIS_0875.

The pathway described above: Purine metabolism - Arcobacter suis
KEGG pathway asui00230
Class: Metabolism > Nucleotide metabolism

Modules complete in this genome:
Adenine ribonucleotide biosynthesis, IMP => ADP,ATP (M00049)
Guanine ribonucleotide biosynthesis, IMP => GDP,GTP (M00050)
Deoxyribonucleotide biosynthesis, ADP/GDP/CDP/UDP => dATP/dGTP/dCTP/dUTP (M00053)
PRPP biosynthesis, ribose-5P => PRPP (M00005)
